Galactose metabolism in Secundilactobacillus silagei JCM 19001

Class: Carbohydrate metabolism. Proteins placed by automatic annotation (unreviewed entries).

Member: galactokinase (EC 2.7.1.6). Genes: galK (IWT126_00066, A0A1Z5H3B8)
  alpha-D-galactose + ATP = alpha-D-galactose 1-phosphate + ADP + H(+) [RHEA:13553]
Member: UDP-glucose--hexose-1-phosphate uridylyltransferase (EC 2.7.7.12). Genes: galT (IWT126_00068, A0A1Z5H3R3)
  alpha-D-galactose 1-phosphate + UDP-alpha-D-glucose = alpha-D-glucose 1-phosphate + UDP-alpha-D-galactose [RHEA:13989]
Member: UDP-glucose 4-epimerase (EC 5.1.3.2). Genes: galE (IWT126_00067, A0A1Z5H3R1)
  UDP-alpha-D-glucose = UDP-alpha-D-galactose [RHEA:22168]
